Peptidoglycan biosynthesis - Winogradskyella sp. PG-2
KEGG pathway win00550
Organism: Winogradskyella sp. PG-2 (Prokaryotes > Bacteria > Bacteroidota > Winogradskyella)
Genes are placed on KEGG's reference pathway by orthology. The organism may not use every step.
Class: Metabolism > Glycan biosynthesis and metabolism

Reactions
UDP-N-acetyl-alpha-D-glucosamine => UDP-N-acetyl-3-(1-carboxyvinyl)-D-glucosamine. Phosphoenolpyruvate + UDP-N-acetyl-alpha-D-glucosamine <=> UDP-N-acetyl-3-(1-carboxyvinyl)-D-glucosamine + Orthophosphate (R00660, EC 2.5.1.7). Catalysed by UDP-N-acetylglucosamine 1-carboxyvinyltransferase: WPG_2678.
UDP-N-acetyl-3-(1-carboxyvinyl)-D-glucosamine => UDP-N-acetylmuramate. UDP-N-acetylmuramate + NAD+ <=> UDP-N-acetyl-3-(1-carboxyvinyl)-D-glucosamine + NADH + H+ (R03191, EC 1.3.1.98). Catalysed by UDP-N-acetylmuramate dehydrogenase: WPG_2071.
UDP-N-acetylmuramate => UDP-N-acetylmuramoyl-L-alanine. ATP + UDP-N-acetylmuramate + L-Alanine <=> ADP + Orthophosphate + UDP-N-acetylmuramoyl-L-alanine (R03193, EC 6.3.2.8). Catalysed by UDP-N-acetylmuramate--alanine ligase: WPG_1937.
UDP-N-acetylmuramoyl-L-alanine => UDP-N-acetylmuramoyl-L-alanyl-D-glutamate. ATP + UDP-N-acetylmuramoyl-L-alanine + D-Glutamate <=> ADP + Orthophosphate + UDP-N-acetylmuramoyl-L-alanyl-D-glutamate (R02783, EC 6.3.2.9). Catalysed by UDP-N-acetylmuramoylalanine--D-glutamate ligase: WPG_1934.
UDP-N-acetylmuramoyl-L-alanyl-gamma-D-glutamyl-L-lysine + D-Alanyl-D-alanine => UDPMurNAc(oyl-L-Ala-D-gamma-Glu-L-Lys-D-Ala-D-Ala). ATP + UDP-N-acetylmuramoyl-L-alanyl-gamma-D-glutamyl-L-lysine + D-Alanyl-D-alanine <=> ADP + Orthophosphate + UDPMurNAc(oyl-L-Ala-D-gamma-Glu-L-Lys-D-Ala-D-Ala) (R04573, EC 6.3.2.10). Catalysed by UDP-N-acetylmuramoyl-tripeptide--D-alanyl-D-alanine ligase: WPG_0621.
UDPMurNAc(oyl-L-Ala-D-gamma-Glu-L-Lys-D-Ala-D-Ala) + di-trans,poly-cis-Undecaprenyl phosphate => MurAc(oyl-L-Ala-D-gamma-Glu-L-Lys-D-Ala-D-Ala)-diphospho-undecaprenol. UDPMurNAc(oyl-L-Ala-D-gamma-Glu-L-Lys-D-Ala-D-Ala) + di-trans,poly-cis-Undecaprenyl phosphate <=> UMP + MurAc(oyl-L-Ala-D-gamma-Glu-L-Lys-D-Ala-D-Ala)-diphospho-undecaprenol (R05629, EC 2.7.8.13). Catalysed by phospho-N-acetylmuramoyl-pentapeptide-transferase: WPG_1933.
MurAc(oyl-L-Ala-D-gamma-Glu-L-Lys-D-Ala-D-Ala)-diphospho-undecaprenol => Undecaprenyl-diphospho-N-acetylmuramoyl-(N-acetylglucosamine)-L-alanyl-gamma-D-glutamyl-L-lysyl-D-alanyl-D-alanine. MurAc(oyl-L-Ala-D-gamma-Glu-L-Lys-D-Ala-D-Ala)-diphospho-undecaprenol + UDP-N-acetyl-alpha-D-glucosamine <=> Undecaprenyl-diphospho-N-acetylmuramoyl-(N-acetylglucosamine)-L-alanyl-gamma-D-glutamyl-L-lysyl-D-alanyl-D-alanine + UDP (R05662, EC 2.4.1.227). Catalysed by UDP-N-acetylglucosamine--N-acetylmuramyl-(pentapeptide) pyrophosphoryl-undecaprenol N-acetylglucosamine transferase: WPG_1936.
UDP-N-acetylmuramoyl-L-alanyl-D-glutamate => UDP-N-acetylmuramoyl-L-alanyl-gamma-D-glutamyl-meso-2,6-diaminopimelate. ATP + UDP-N-acetylmuramoyl-L-alanyl-D-glutamate + meso-2,6-Diaminoheptanedioate <=> ADP + Orthophosphate + UDP-N-acetylmuramoyl-L-alanyl-gamma-D-glutamyl-meso-2,6-diaminopimelate (R02788, EC 6.3.2.13). Catalysed by UDP-N-acetylmuramoyl-L-alanyl-D-glutamate--2,6-diaminopimelate ligase: WPG_1932.
UDP-N-acetylmuramoyl-L-alanyl-gamma-D-glutamyl-meso-2,6-diaminopimelate + D-Alanyl-D-alanine => UDP-N-acetylmuramoyl-L-alanyl-D-glutamyl-6-carboxy-L-lysyl-D-alanyl-D-alanine. ATP + UDP-N-acetylmuramoyl-L-alanyl-gamma-D-glutamyl-meso-2,6-diaminopimelate + D-Alanyl-D-alanine <=> ADP + Orthophosphate + UDP-N-acetylmuramoyl-L-alanyl-D-glutamyl-6-carboxy-L-lysyl-D-alanyl-D-alanine (R04617, EC 6.3.2.10). Catalysed by UDP-N-acetylmuramoyl-tripeptide--D-alanyl-D-alanine ligase: WPG_0621.
UDP-N-acetylmuramoyl-L-alanyl-D-glutamyl-6-carboxy-L-lysyl-D-alanyl-D-alanine + di-trans,poly-cis-Undecaprenyl phosphate => Undecaprenyl-diphospho-N-acetylmuramoyl-L-alanyl-D-glutamyl-meso-2,6-diaminopimeloyl-D-alanyl-D-alanine. UDP-N-acetylmuramoyl-L-alanyl-D-glutamyl-6-carboxy-L-lysyl-D-alanyl-D-alanine + di-trans,poly-cis-Undecaprenyl phosphate <=> UMP + Undecaprenyl-diphospho-N-acetylmuramoyl-L-alanyl-D-glutamyl-meso-2,6-diaminopimeloyl-D-alanyl-D-alanine (R05630, EC 2.7.8.13). Catalysed by phospho-N-acetylmuramoyl-pentapeptide-transferase: WPG_1933.
Undecaprenyl-diphospho-N-acetylmuramoyl-L-alanyl-D-glutamyl-meso-2,6-diaminopimeloyl-D-alanyl-D-alanine => Undecaprenyl-diphospho-N-acetylmuramoyl-(N-acetylglucosamine)-L-alanyl-D-glutamyl-meso-2,6-diaminopimeloyl-D-alanyl-D-alanine. Undecaprenyl-diphospho-N-acetylmuramoyl-L-alanyl-D-glutamyl-meso-2,6-diaminopimeloyl-D-alanyl-D-alanine + UDP-N-acetyl-alpha-D-glucosamine <=> Undecaprenyl-diphospho-N-acetylmuramoyl-(N-acetylglucosamine)-L-alanyl-D-glutamyl-meso-2,6-diaminopimeloyl-D-alanyl-D-alanine + UDP (R05032, EC 2.4.1.227). Catalysed by UDP-N-acetylglucosamine--N-acetylmuramyl-(pentapeptide) pyrophosphoryl-undecaprenol N-acetylglucosamine transferase: WPG_1936.
UDP-N-acetyl-3-(1-carboxyvinyl)-D-glucosamine => UDP-N-acetylmuramate. UDP-N-acetylmuramate + NADP+ <=> UDP-N-acetyl-3-(1-carboxyvinyl)-D-glucosamine + NADPH + H+ (R03192, EC 1.3.1.98). Catalysed by UDP-N-acetylmuramate dehydrogenase: WPG_2071.
D-Alanine <=> D-Alanyl-D-alanine. ATP + 2 D-Alanine <=> ADP + Orthophosphate + D-Alanyl-D-alanine (R01150, EC 6.3.2.4). Catalysed by D-alanine-D-alanine ligase: WPG_2247.
trans,trans-Farnesyl diphosphate => di-trans,poly-cis-Undecaprenyl diphosphate. trans,trans-Farnesyl diphosphate + 8 Isopentenyl diphosphate <=> di-trans,poly-cis-Undecaprenyl diphosphate + 8 Diphosphate (R06447, EC 2.5.1.31). Catalysed by undecaprenyl diphosphate synthase: WPG_0856.
di-trans,poly-cis-Undecaprenyl diphosphate => di-trans,poly-cis-Undecaprenyl phosphate. di-trans,poly-cis-Undecaprenyl diphosphate + H2O <=> di-trans,poly-cis-Undecaprenyl phosphate + Orthophosphate (R05627, EC 3.6.1.27). Catalysed by undecaprenyl-diphosphatase: WPG_1655; undecaprenyl-diphosphatase: WPG_0215.

Other genes on the map
WPG_1405: monofunctional biosynthetic peptidoglycan transglycosylase [K05366; EC 2.4.99.28, 3.4.16.4]
WPG_1152: multimodular transpeptidase-transglycosylase [K05367; EC 2.4.99.28]
WPG_2078: penicillin-binding protein 2 [K05515; EC 3.4.16.4]
WPG_1931: cell division protein FtsI [K03587; EC 3.4.16.4]
WPG_2742: D-alanyl-D-alanine carboxypeptidase [K07260; EC 3.4.17.14]
